Pathway: Aldosterone-regulated sodium reabsorption - Cricetulus griseus (Chinese hamster)
KEGG pathway cge04960
Organism: Cricetulus griseus (Chinese hamster) (Eukaryotes > Animals > Mammals > Rodents)
Derived from the reference map by orthology, which does not show that the pathway is active here.
Class: Organismal Systems > Excretory system

Sodium transport across the tight epithelia of Na+ reabsorbing tissues such as the distal part of the kidney nephron and colon is the major factor determining total-body Na+ levels, and thus, long-term blood pressure. Aldosterone plays a major role in sodium and potassium metabolism by binding to epithelial mineralocorticoid receptors (MR) in the renal collecting duct cells localized in the distal nephron, promoting sodium resorption and potassium excretion. Aldosterone enters a target cell and binds MR, which translocates into the nucleus and regulates gene transcription. Activation of MR leads to increased expression of Sgk-1, which phosphorylates Nedd4-2, an ubiquitin-ligase which targets ENAC to proteosomal degradation. Phosphorylated Nedd4-2 dissociates from ENAC, increasing its apical membrane abundance. Activation of MR also leads to increased expression of Na+/K+-ATPase, thus causing a net increase in sodium uptake from the renal filtrate. The specificity of MR for aldosterone is provided by 11beta-HSD2 by the rapid conversion of cortisol to cortisone in renal cortical collecting duct cells. Recently, besides genomic effects mediated by activated MR, rapid aldosterone actions that are independent of translation and transcription have been documented.

[Interactions and regulation (reference wiring, genes placed by orthology)]
- Cortisol activates Nr3c2.
- Nr3c2 induces expression of Scnn1a/Scnn1b/Scnn1g, Sgk1, Kras group (Kras, 100771078 [KRAS], 113837633 [KRAS], 113837935 [KRAS], 113837956 [KRAS], 113837960 [KRAS], 113838098 [KRAS], 113838146 [KRAS], 113838228 [KRAS], 113838326 [KRAS], 113838417 [KRAS], 113838488 [KRAS], 113838583 [KRAS], 113838653 [KRAS], 113838676 [KRAS], 113838679 [KRAS], 113838692 [KRAS], 113838722 [KRAS], 113838746 [KRAS], 113838796 [KRAS], 113838818 [KRAS], 113838871 [KRAS], 113838872 [KRAS], 113838876 [KRAS], 113838892 [KRAS], 113838898 [KRAS], 113838914 [KRAS], 113838921 [KRAS], 113838942 [KRAS], 113838943 [KRAS], 113839007 [KRAS], 113839011 [KRAS], 113839127 [KRAS], 118239746 [KRAS], 118239767 [KRAS], 118239768 [KRAS], 118239770 [KRAS], 118239801 [KRAS], 118239825 [KRAS]) and Atp1a3 group (Atp1a3, Atp1a4, Atp1a2, Atp1a1, Atp1b2, Atp1b1, Atp1b4, Atp1b3, Fxyd2).
- Sgk1 activates Kcnj1.
- Sgk1 inhibits Nedd4l by phosphorylation.
- Nedd4l ubiquitinates Scnn1a/Scnn1b/Scnn1g.
- Kras group indirectly activates Pik3r1 group (Pik3r1, Pik3r2, Pik3ca, Pik3cb, Pik3cd, 100774067 [PIK3R1_2_3]).
- Pik3r1 group activates Phosphatidylinositol-3,4,5-trisphosphate.
- Phosphatidylinositol-3,4,5-trisphosphate activates Pdpk1.
- Pdpk1 activates Sgk1 by phosphorylation.
- Aldosterone activates Nr3c2.
- Sfn/100754138 [SFN] binds Nedd4l.
- Ins activates Insr.
- Insr activates Irs1.
- Irs1 activates Pik3r1 group.
- Igf1 activates Insr.

[Genes]
- Pik3ca (100689251): phosphatidylinositol 4,5-bisphosphate 3-kinase catalytic subunit alpha isoform isoform X1 [K00922; EC 2.7.1.153]
- Pik3cb (100689252): phosphatidylinositol 4,5-bisphosphate 3-kinase catalytic subunit beta isoform isoform X2 [K00922; EC 2.7.1.153]
- Nr3c2 (100750556): mineralocorticoid receptor [K08555]
- Pik3r1 (100750761): phosphatidylinositol 3-kinase regulatory subunit alpha isoform X1 [K02649]
- Igf1 (100751642): insulin-like growth factor I isoform X1 [K05459]
- Mapk3 (100753149): mitogen-activated protein kinase 3 isoform X2 [K04371; EC 2.7.11.24]
- 100754138: 14-3-3 protein sigma isoform X2 [K06644]
- Scnn1b (100754564): amiloride-sensitive sodium channel subunit beta isoform X2 [K04825]
- Nherf2 (100755262): Na(+)/H(+) exchange regulatory cofactor NHE-RF2 isoform X2 [K13358]
- Irs1 (100755710): insulin receptor substrate 1 [K16172]
- Atp1b2 (100757379): sodium/potassium-transporting ATPase subunit beta-2 isoform X2 [K01540]
- Atp1a3 (100758209): LOW QUALITY PROTEIN: sodium/potassium-transporting ATPase subunit alpha-3 isoform X2 [K01539; EC 7.2.2.13]
- Mapk1 (100759514): mitogen-activated protein kinase 1 isoform X2 [K04371; EC 2.7.11.24]
- Ins (100760716): insulin [K04526]
- Atp1b1 (100760718): sodium/potassium-transporting ATPase subunit beta-1 [K01540]
- Prkcb (100760922): protein kinase C beta type isoform X2 [K19662; EC 2.7.11.13]
- Atp1b4 (100762833): protein ATP1B4 isoform X3 [K01540]
- Prkcg (100762950): protein kinase C gamma type isoform X2 [K19663; EC 2.7.11.13]
- Kras (100763178): GTPase KRas isoform X4 [K07827]
- Atp1a4 (100763191): sodium/potassium-transporting ATPase subunit alpha-4 [K01539; EC 7.2.2.13]
- Atp1a2 (100763478): sodium/potassium-transporting ATPase subunit alpha-2 [K01539; EC 7.2.2.13]
- Scnn1g (100764998): amiloride-sensitive sodium channel subunit gamma [K04827]
- Scnn1a (100765305): amiloride-sensitive sodium channel subunit alpha isoform X1 [K04824]
- Atp1b3 (100765669): sodium/potassium-transporting ATPase subunit beta-3 isoform X2 [K01540]
- Prkca (100766006): protein kinase C alpha type isoform X2 [K02677; EC 2.7.11.13]
- Kcnj1 (100766584): ATP-sensitive inward rectifier potassium channel 1 [K04995]
- Hsd11b2 (100766725): LOW QUALITY PROTEIN: corticosteroid 11-beta-dehydrogenase isozyme 2 isoform X2 [K00071; EC 1.1.1.-]
- Insr (100766818): insulin receptor isoform X2 [K04527; EC 2.7.10.1]
- Nedd4l (100769118): E3 ubiquitin-protein ligase NEDD4-like isoform X2 [K13305; EC 2.3.2.26]
- Pik3cd (100769225): phosphatidylinositol 4,5-bisphosphate 3-kinase catalytic subunit delta isoform isoform X2 [K00922; EC 2.7.1.153]
- Sfn (100769890): 14-3-3 protein sigma [K06644]
- Fxyd2 (100771061): sodium/potassium-transporting ATPase subunit gamma [K01538]
- 100771078: Unknown GTPase KRas-like isoform X2 [K07827]
- Pik3r2 (100771181): phosphatidylinositol 3-kinase regulatory subunit beta isoform X2 [K02649]
- Atp1a1 (100771378): sodium/potassium-transporting ATPase subunit alpha-1 isoform X2 [K01539; EC 7.2.2.13]
- Sgk1 (100771433): serine/threonine-protein kinase Sgk1 isoform X2 [K13302; EC 2.7.11.1]
- Pdpk1 (100772477): 3-phosphoinositide-dependent protein kinase 1 isoform X2 [K06276; EC 2.7.11.1]
- 100774067: phosphatidylinositol 3-kinase regulatory subunit gamma isoform X1 [K02649]
- 113837633: Unknown GTPase KRas-like isoform X1 [K07827]
- 113837935: Unknown GTPase KRas-like isoform X2 [K07827]
- 113837956: Unknown GTPase KRas-like [K07827]
- 113837960: Unknown GTPase KRas-like [K07827]
- 113838098: Unknown GTPase KRas-like [K07827]
- 113838146: Unknown GTPase KRas-like isoform X1 [K07827]
- 113838228: Unknown GTPase KRas-like isoform X1 [K07827]
- 113838326: Unknown GTPase KRas-like [K07827]
- 113838417: Unknown GTPase KRas-like isoform X1 [K07827]
- 113838488: Unknown GTPase KRas-like [K07827]
- 113838583: Unknown GTPase KRas-like isoform X1 [K07827]
- 113838653: Unknown GTPase KRas-like isoform X2 [K07827]
- 113838676: Unknown GTPase KRas-like [K07827]
- 113838679: Unknown GTPase KRas-like isoform X1 [K07827]
- 113838692: Unknown GTPase KRas-like [K07827]
- 113838722: Unknown GTPase KRas-like isoform X1 [K07827]
- 113838746: Unknown GTPase KRas-like [K07827]
- 113838796: Unknown GTPase KRas-like isoform X1 [K07827]
- 113838818: Unknown GTPase KRas-like [K07827]
- 113838871: Unknown GTPase KRas-like [K07827]
- 113838872: Unknown GTPase KRas-like [K07827]
- 113838876: Unknown GTPase KRas-like [K07827]
- 113838892: Unknown GTPase KRas-like [K07827]
- 113838898: Unknown GTPase KRas-like [K07827]
- 113838914: Unknown GTPase KRas-like [K07827]
- 113838921: Unknown GTPase KRas-like [K07827]
- 113838942: Unknown GTPase KRas-like isoform X1 [K07827]
- 113838943: Unknown GTPase KRas-like isoform X1 [K07827]
- 113839007: Unknown GTPase HRas-like isoform X1 [K07827]
- 113839011: Unknown GTPase KRas-like [K07827]
- 113839127: Unknown GTPase KRas-like [K07827]
- 118239746: Unknown GTPase KRas-like isoform X1 [K07827]
- 118239767: Unknown GTPase KRas-like isoform X1 [K07827]
- 118239768: Unknown GTPase KRas-like [K07827]
- 118239770: Unknown GTPase KRas-like [K07827]
- 118239801: Unknown GTPase KRas-like [K07827]
- 118239825: Unknown GTPase KRas-like isoform X1 [K07827]

[Compounds on the reference map, across all species]
Potassium cation; 3',5'-Cyclic AMP; Cl-; Cortisol; Cortisone; Sodium cation; Aldosterone; Phosphatidylinositol-3,4,5-trisphosphate

[Related pathways]
- Steroid hormone biosynthesis; Ubiquitin mediated proteolysis; Tight junction

[References]
- Connell JM and Davies E. The new biology of aldosterone. J Endocrinol 186:1-20 (2005) doi:10.1677/joe.1.06017
- Booth RE et al. Aldosterone. Adv Physiol Educ 26:8-20 (2002) doi:10.1152/advan.00123.2015
- Lee IH et al. Regulation of epithelial Na+ channels by aldosterone: role of Sgk1. Clin Exp Pharmacol Physiol 35:235-41 (2008) doi:10.1111/j.1440-1681.2007.04844.x
- Viengchareun S et al. The mineralocorticoid receptor: insights into its molecular and (patho)physiological biology. Nucl Recept Signal 5:e012 (2007) doi:10.1621/nrs.05012
- Fuller PJ and Young MJ. Mechanisms of mineralocorticoid action. Hypertension 46:1227-35 (2005) doi:10.1161/01.HYP.0000193502.77417.17
- Verrey F et al. SGK1: aldosterone-induced relay of Na+ transport regulation in distal kidney nephron cells. Cell Physiol Biochem 13:21-8 (2003) doi:10.1159/000070246
- Pearce D and Kleyman TR. Salt, sodium channels, and SGK1. J Clin Invest 117:592-5 (2007) doi:10.1172/JCI31538
- Grossmann C and Gekle M. New aspects of rapid aldosterone signaling. Mol Cell Endocrinol 308:53-62 (2009) doi:10.1016/j.mce.2009.02.005
- Vallon V et al. Role of Sgk1 in salt and potassium homeostasis. Am J Physiol Regul Integr Comp Physiol 288:R4-10 (2005) doi:10.1152/ajpregu.00369.2004
- Rogerson FM et al. Dissecting mineralocorticoid receptor structure and function. J Steroid Biochem Mol Biol 85:389-96 (2003) doi:10.1016/S0960-0760(03)00200-0
- Wang J et al. SGK integrates insulin and mineralocorticoid regulation of epithelial sodium transport. Am J Physiol Renal Physiol 280:F303-13 (2001) doi:10.1152/ajprenal.2001.280.2.F303
- Good DW. Nongenomic actions of aldosterone on the renal tubule. Hypertension 49:728-39 (2007) doi:10.1161/01.HYP.0000259797.48382.b2
